AGORA2 Bacillus thermoamylovorans 1A1: Nucleotide interconversion
Organism: Bacillus thermoamylovorans 1A1
60 reactions and 35 genes.

reaction | equation | compartment | EC | gene rule | PMID
ADAD: deoxycytidine kinase | ATP + Deoxycytidine ⇌ ADP + dCMP + H+ | cytosol | 2.7.1.74 | - | -
CYTK2: Cytidylate Kinase (dCMP) | ATP + dCMP ⇌ ADP + dCDP | cytosol | 2.7.4.13, 2.7.4.14, 2.7.4.25 | g.239847.CDS.2776 | -
NDPK7: Nucleoside-Diphosphate Kinase (ATP:dCDP) | ATP + dCDP ⇌ ADP + dCTP | cytosol | 2.7.4.6 | g.239847.CDS.2483 | -
ADK1: Adenylate Kinase | AMP + ATP ⇌ 2 ADP | cytosol | 2.7.4.3 | g.239847.CDS.17 | -
ADNCYC: Adenylate Cyclase | ATP → 3,5-cyclic AMP(1-) + Diphosphate | cytosol | 4.6.1.1 | g.239847.CDS.1662 or g.239847.CDS.1662 | -
ADPRDP: ADPribose Diphosphatase | ADPribose + H2O → AMP + 2 H+ + alpha-D-Ribose 5-phosphate | cytosol | 3.6.1.13 | g.239847.CDS.2461 | -
BPNT: 3, 5-Bisphosphate Nucleotidase | H2O + adenosine 3,5-bismonophosphate(4-) → AMP + phosphate | cytosol | 3.1.3.7, 3.1.3.97 | - | -
CYTDK1: ATPcytidine 5-Phosphotransferase | ATP + Cytidine → ADP + CMP + H+ | cytosol | 2.7.1.213, 2.7.1.48 | g.239847.CDS.2053 | -
CYTDK2: cytidine kinase (GTP) | Cytidine + GTP → CMP + GDP + H+ | cytosol | 2.7.1.213, 2.7.1.48 | g.239847.CDS.2053 | -
CYTK1: Cytidylate Kinase (CMP) | ATP + CMP ⇌ ADP + CDP | cytosol | 2.7.4.14, 2.7.4.25 | g.239847.CDS.2776 | -
NDPK3: Nucleoside-Diphosphate Kinase (ATP:CDP) | ATP + CDP ⇌ ADP + CTP | cytosol | 2.7.4.6 | g.239847.CDS.2483 | -
RNTR3: ribonucleoside-triphosphate reductase (CTP) | CTP + Reduced thioredoxin → dCTP + H2O + Oxidized thioredoxin | cytosol | 1.17.4.2 | g.239847.CDS.339 | -
RNDR3: Ribonucleoside-Diphosphate Reductase (CDP) | CDP + Reduced thioredoxin → dCDP + H2O + Oxidized thioredoxin | cytosol | 1.17.4.1 | g.239847.CDS.907 or g.239847.CDS.950 | -
DURIK1: Deoxyuridine Kinase (ATP:Deoxyuridine) | ATP + Deoxyuridine → ADP + dUMP + H+ | cytosol | 2.7.1.145, 2.7.1.21 | g.239847.CDS.3519 | -
TMDS: Thymidylate Synthase | dUMP + 5,10-Methylenetetrahydrofolate → 7,8-Dihydrofolate + dTMP | cytosol | 2.1.1.45 | g.239847.CDS.2745 | -
DTMPK: DTMP Kinase | ATP + dTMP → ADP + dTDP | cytosol | 2.7.4.12, 2.7.4.13, 2.7.4.9 | g.239847.CDS.1032 or g.239847.CDS.620 | -
NDPK4: Nucleoside-Diphosphate Kinase (ATP:dTDP) | ATP + dTDP ⇌ ADP + dTTP | cytosol | 2.7.4.6 | g.239847.CDS.2483 | -
URIDK3: ATP:dUMP Phosphotransferase | ATP + dUMP ⇌ ADP + dUDP | cytosol | 3.2.1.18 | g.239847.CDS.1969 | -
NDPK6: Nucleoside-Diphosphate Kinase (ATP:dUDP) | ATP + dUDP ⇌ ADP + dUTP | cytosol | 2.7.4.6 | g.239847.CDS.2483 | -
DURIPP: Deoxyuridine Phosphorylase | Deoxyuridine + phosphate ⇌ 2-Deoxy-D-ribose 1-phosphate + uracil | cytosol | 2.4.2.1, 2.4.2.2, 2.4.2.3, 2.4.2.4 | (g.239847.CDS.925 or g.239847.CDS.341 or g.239847.CDS.2609) or g.239847.CDS.2160 | -
NDPK1: Nucleoside-Diphosphate Kinase (ATP:GDP) | ATP + GDP ⇌ ADP + GTP | cytosol | 2.7.4.6 | g.239847.CDS.2483 | -
NDPK2: Nucleoside-Diphosphate Kinase (ATP:UDP) | ATP + UDP ⇌ ADP + UTP | cytosol | 2.7.4.6 | g.239847.CDS.2483 | -
CTPS1: CTP Synthase (NH3) | ATP + Ammonium + UTP → ADP + CTP + 2 H+ + phosphate | cytosol | 6.3.4.2 | g.239847.CDS.3200 or g.239847.CDS.888 | -
CYTDK4: UTPcytidine 5-phosphotransferase | Cytidine + UTP → CMP + H+ + UDP | cytosol | 2.7.1.48 | g.239847.CDS.2053 | -
RNTR4: ribonucleoside-triphosphate reductase (UTP) | Reduced thioredoxin + UTP → dUTP + H2O + Oxidized thioredoxin | cytosol | 1.17.4.2 | g.239847.CDS.339 | -
NTD7: 5-Nucleotidase (AMP) | AMP + H2O → Adenosine + phosphate | cytosol | 3.1.3.5 | g.239847.CDS.3591 or g.239847.CDS.3083 | -
ADNK1: Adenosine Kinase | Adenosine + ATP → ADP + AMP + H+ | cytosol | 2.7.1.20, 2.7.1.74 | g.239847.CDS.2403 | -
PUNP1: Purine-Nucleoside Phosphorylase (Adenosine) | Adenosine + phosphate ⇌ Adenine + alpha-D-Ribose 1-phosphate | cytosol | 2.4.2.1 | g.239847.CDS.925 or g.239847.CDS.341 or g.239847.CDS.2609 | -
ADD: adenine deaminase | Adenine + H2O + H+ → Hypoxanthine + Ammonium | cytosol | 3.5.4.2 | g.239847.CDS.2590 or g.239847.CDS.262 | -
PUNP7: Purine-Nucleoside Phosphorylase (Xanthosine) | phosphate + xanthosine ⇌ alpha-D-Ribose 1-phosphate + Xanthine | cytosol | 2.4.2.-, 2.4.2.1 | g.239847.CDS.341 or g.239847.CDS.2609 or g.239847.CDS.925 | -
RNDR1: Ribonucleoside-Diphosphate Reductase (ADP) | ADP + Reduced thioredoxin → dADP + H2O + Oxidized thioredoxin | cytosol | 1.17.4.1 | g.239847.CDS.907 or g.239847.CDS.950 | -
GK2: guanylate kinase (GMPdATP) | dATP + GMP ⇌ dADP + GDP | cytosol | 2.7.4.8 | g.239847.CDS.1969 | -
NDPK8: Nucleoside-Diphosphate Kinase (ATP:dADP) | ATP + dADP ⇌ ADP + dATP | cytosol | 2.7.4.6 | g.239847.CDS.2483 | -
r0345: ATP:AMP Phosphotransferase Ec:2.7.4.11 | ATP + dAMP(2-) ⇌ ADP + dADP | cytosol | 2.7.4.11 | g.239847.CDS.17 | -
RNDR2: Ribonucleoside-Diphosphate Reductase (GDP) | GDP + Reduced thioredoxin → dGDP + H2O + Oxidized thioredoxin | cytosol | 1.17.4.1 | g.239847.CDS.907 or g.239847.CDS.950 | -
DGK1: Deoxyguanylate Kinase (dGMP:ATP) | ATP + dGMP ⇌ ADP + dGDP | cytosol | 2.7.4.12, 2.7.4.13, 2.7.4.8 | g.239847.CDS.1969 or g.239847.CDS.1969 | -
NDPK5: Nucleoside-Diphosphate Kinase (ATP:dGDP) | ATP + dGDP ⇌ ADP + dGTP | cytosol | 2.7.4.6 | g.239847.CDS.2483 | -
NTPTP1: Nucleoside triphosphate tripolyhydrolase | dGTP + H2O → Deoxyguanosine + triphosphate(5-) | cytosol | 3.1.5.1 | g.239847.CDS.3384 | -
r0456: ATP:Deoxyguanosine 5-Phosphotransferase | ATP + Deoxyguanosine → ADP + dGMP + H+ | cytosol | 2.7.1.113 | (g.239847.CDS.445 and g.239847.CDS.445) or g.239847.CDS.445 | -
NTD8: 5-Nucleotidase (dGMP) | dGMP + H2O → Deoxyguanosine + phosphate | cytosol | 3.1.3.5, 3.1.3.89 | g.239847.CDS.3083 or g.239847.CDS.3591 | -
ADK2: adenylate kinase (Inorganic triphosphate) | AMP + triphosphate(5-) ⇌ ADP + Diphosphate | cytosol | 2.7.4.3 | g.239847.CDS.17 | -
RNDR4: Ribonucleoside-Diphosphate Reductase (UDP) | Reduced thioredoxin + UDP → dUDP + H2O + Oxidized thioredoxin | cytosol | 1.17.4.1 | g.239847.CDS.907 or g.239847.CDS.950 | -
RNTR1: ribonucleoside-triphosphate reductase (ATP) | ATP + Reduced thioredoxin → dATP + H2O + Oxidized thioredoxin | cytosol | 1.17.4.2 | g.239847.CDS.339 | -
RNTR2: ribonucleoside-triphosphate reductase (GTP) | GTP + Reduced thioredoxin → dGTP + H2O + Oxidized thioredoxin | cytosol | 1.17.4.2 | g.239847.CDS.339 | -
SADT: Sulfate Adenylyltransferase | ATP + H+ + sulfate → 5-adenylyl sulfate(2-) + Diphosphate | cytosol | 2.7.7.4 | g.239847.CDS.691 | -
ADSK: Adenylyl-Sulfate Kinase | 5-adenylyl sulfate(2-) + ATP → ADP + H+ + Phosphoadenosine phosphosulfate | cytosol | 2.7.1.25 | g.239847.CDS.415 | -
TMDK1: Thymidine Kinase (ATP:Thymidine) | ATP + Thymidine → ADP + dTMP + H+ | cytosol | 2.7.1.145, 2.7.1.21 | g.239847.CDS.3519 | -
UMPK: UMP Kinase | ATP + UMP ⇌ ADP + UDP | cytosol | 2.7.4.14, 2.7.4.22, 2.7.4.4 | g.239847.CDS.17 or g.239847.CDS.1969 | -
ADSS: Adenylosuccinate Synthase | L-aspartate + GTP + IMP → N6-(1,2-Dicarboxyethyl)-AMP + GDP + 2 H+ + phosphate | cytosol | 6.3.4.4 | g.239847.CDS.3077 | -
CYTDK3: ITPcytidine 5-phosphotransferase | Cytidine + ITP(3-) → CMP + H+ + IDP(3-) | cytosol | 2.7.4.14 | g.239847.CDS.2776 | -
NDPK9: Nucleoside-Diphosphate Kinase (ATP:IDP) | ATP + IDP(3-) ⇌ ADP + ITP(3-) | cytosol | 2.7.4.6 | g.239847.CDS.2483 | -
DADNK: Deoxyadenosine Kinase | ATP + 2-deoxyadenosine → ADP + dAMP(2-) + H+ | cytosol | 2.7.1.145, 2.7.1.74, 2.7.1.76 | g.239847.CDS.445 and g.239847.CDS.445 | -
NTD6: 5-Nucleotidase (dAMP) | dAMP(2-) + H2O → 2-deoxyadenosine + phosphate | cytosol | 3.1.3.5, 3.1.3.89 | g.239847.CDS.3083 or g.239847.CDS.3591 | -
GK1: Guanylate Kinase (GMP:ATP) | ATP + GMP ⇌ ADP + GDP | cytosol | 2.7.4.8 | g.239847.CDS.1969 or g.239847.CDS.1969 | -
GMPR: GMP Reductase | GMP + 2 H+ + NADPH → IMP + NADP+ + Ammonium | cytosol | 1.7.1.7 | g.239847.CDS.1828 | -
IMPD: IMP Dehydrogenase | H2O + IMP + NAD+ → H+ + NADH + Xanthosine 5-phosphate | cytosol | 1.1.1.205 | g.239847.CDS.991 or g.239847.CDS.1859 | -
GMPS2: GMP Synthase | ATP + L-glutamine + H2O + Xanthosine 5-phosphate → AMP + L-glutamate + GMP + 2 H+ + Diphosphate | cytosol | 6.3.5.2 | g.239847.CDS.338 | -
NTD9: 5-Nucleotidase (GMP) | GMP + H2O → Guanosine + phosphate | cytosol | 3.1.3.5 | g.239847.CDS.3083 or g.239847.CDS.3591 | -
r1384: Guanosine Aminohydrolase | Guanosine + H2O + H+ ⇌ Ammonium + xanthosine | cytosol | 3.5.4.15 | g.239847.CDS.2029 | -
NTD10: 5-Nucleotidase (XMP) | H2O + Xanthosine 5-phosphate → phosphate + xanthosine | cytosol | 3.1.3.5 | g.239847.CDS.3083 or g.239847.CDS.3591 | -